# Taurine and hypotaurine metabolism - Mesorhizobium australicum
KEGG pathway mam00430
Organism: Mesorhizobium australicum (Prokaryotes > Bacteria > Alphaproteobacteria > Mesorhizobium)
Derived from the reference map by orthology, which does not show that the pathway is active here.
Only part of this genome's gene assignments is listed here.
Class: Metabolism > Metabolism of other amino acids

## Reactions
* L-Glutamate => 2-Oxoglutarate. L-Glutamate + NAD+ + H2O <=> 2-Oxoglutarate + Ammonia + NADH + H+ (R00243, EC 1.4.1.2). Catalysed by glutamate dehydrogenase: Mesau_01196.
* Taurine => 5-L-Glutamyl-taurine. (5-L-Glutamyl)-peptide + Taurine <=> Peptide + 5-L-Glutamyl-taurine (R01687, EC 2.3.2.2). Catalysed by gamma-glutamyltranspeptidase / glutathione hydrolase: Mesau_00654, Mesau_05964.
* L-Alanine <=> Pyruvate. L-Alanine + NAD+ + H2O <=> Pyruvate + Ammonia + NADH + H+ (R00396, EC 1.4.1.1). Catalysed by alanine dehydrogenase: Mesau_04195.
